Protein homeostasis > protein quality control > ER Quality Control (ERQC) machinery > BiP chaperone system > ERdj3B-BiP-SDF2 chaperone complex > chaperone component BiP
Zostera marina, MapMan bin assignment (PLAZA 5.0)

Identifier: 19.1.1.2.1.1
Parent bin: Protein homeostasis > protein quality control > ER Quality Control (ERQC) machinery > BiP chaperone system > ERdj3B-BiP-SDF2 chaperone complex

Genes assigned to this bin (5):
- Zosma01g22720
- Zosma03g11820
- Zosma04g19450
- Zosma06g18560
- Zosma06g25970
